Organism: Desulfonema limicola 5ac10, genome GCF_017377355.1 (Thermodesulfobacteriota); 5 of 5 orthologous groups of one pathway present.

- GcvP1, Glycine cleavage system protein P (pyridoxal-binding), N-terminal domain (COG0403; EC 1.4.4.2): dnl_RS02300 (WP_207690163.1, 444 aa)
- GcvP2, Glycine cleavage system protein P (pyridoxal-binding), C-terminal domain (COG1003; EC 1.4.4.2): dnl_RS02305 (WP_207690164.1, 484 aa)
- GcvT, Glycine cleavage system protein T (aminomethyltransferase) (COG0404; EC 2.1.2.10): dnl_RS02285 (WP_207690160.1, 420 aa), dnl_RS14835 (WP_207692483.1, 973 aa)
- GcvH, Glycine cleavage system protein H (lipoate-binding) (COG0509): dnl_RS02295 (WP_207690162.1, 133 aa)
- Lpd, Dihydrolipoyl dehydrogenase (COG1249; EC 1.8.1.4): dnl_RS03755 (WP_207690427.1, 462 aa), dnl_RS10240 (WP_207691635.1, 713 aa), dnl_RS19230 (WP_207687853.1, 665 aa), dnl_RS20070 (WP_207688008.1, 508 aa), dnl_RS28000 (WP_207689505.1, 644 aa)

Pathway or system: Glycine cleavage.
